Pathway: Arginine biosynthesis - Paenibacillus stellifer
KEGG pathway pste00220
Organism: Paenibacillus stellifer (Prokaryotes > Bacteria > Bacilli > Paenibacillus)
Genes are placed on KEGG's reference pathway by orthology. The organism may not use every step.
Only part of this genome's gene assignments is listed here.
Class: Metabolism > Amino acid metabolism

## Ornithine biosynthesis, glutamate => ornithine (module M00028, complete in this genome)
1. L-Glutamate => N-Acetyl-L-glutamate. Acetyl-CoA + L-Glutamate <=> CoA + N-Acetyl-L-glutamate (R00259, EC 2.3.1.1). Catalysed by amino-acid N-acetyltransferase: PSTEL_20050; glutamate N-acetyltransferase / amino-acid N-acetyltransferase: PSTEL_24900; N-acetylglutamate synthase: PSTEL_05295; N-acetylglutamate synthase: PSTEL_02490.
2. N-Acetyl-L-glutamate => N-Acetyl-L-glutamate 5-phosphate. ATP + N-Acetyl-L-glutamate <=> ADP + N-Acetyl-L-glutamate 5-phosphate (R02649, EC 2.7.2.8). Catalysed by acetylglutamate kinase: PSTEL_24895.
3. N-Acetyl-L-glutamate 5-phosphate => N-Acetyl-L-glutamate 5-semialdehyde. N-Acetyl-L-glutamate 5-semialdehyde + Orthophosphate + NADP+ <=> N-Acetyl-L-glutamate 5-phosphate + NADPH + H+ (R03443, EC 1.2.1.38). Catalysed by N-acetyl-gamma-glutamyl-phosphate reductase: argC (PSTEL_24905).
4. N-Acetyl-L-glutamate 5-semialdehyde => N-Acetylornithine. N-Acetylornithine + 2-Oxoglutarate <=> N-Acetyl-L-glutamate 5-semialdehyde + L-Glutamate (R02283, EC 2.6.1.11). Catalysed by acetylornithine/N-succinyldiaminopimelate aminotransferase: PSTEL_24890.
5. N-Acetylornithine => L-Ornithine. N-Acetylornithine + H2O <=> Acetate + L-Ornithine (R00669, EC 3.5.1.16). Catalysed by acetylornithine deacetylase: PSTEL_19090. Alternatively: N-Acetylornithine + L-Glutamate <=> L-Ornithine + N-Acetyl-L-glutamate (R02282, EC 2.3.1.35). Catalysed by glutamate N-acetyltransferase / amino-acid N-acetyltransferase: PSTEL_24900.

## Arginine biosynthesis, ornithine => arginine (module M00844, complete in this genome)
1. Carbamoyl phosphate + L-Ornithine => L-Citrulline. Carbamoyl phosphate + L-Ornithine <=> Orthophosphate + L-Citrulline (R01398, EC 2.1.3.3). Catalysed by ornithine carbamoyltransferase: PSTEL_24885.
2. L-Citrulline + L-Aspartate => N-(L-Arginino)succinate. ATP + L-Citrulline + L-Aspartate <=> AMP + Diphosphate + N-(L-Arginino)succinate (R01954, EC 6.3.4.5). Catalysed by argininosuccinate synthase: PSTEL_24880.
3. N-(L-Arginino)succinate => L-Arginine + Fumarate. N-(L-Arginino)succinate <=> Fumarate + L-Arginine (R01086, EC 4.3.2.1). Catalysed by argininosuccinate lyase: PSTEL_24875.

## Ornithine-ammonia cycle (module M00978, partly present)
1. Ammonia => L-Glutamine. ATP + L-Glutamate + Ammonia <=> ADP + Orthophosphate + L-Glutamine (R00253, EC 6.3.1.2). Catalysed by glutamine synthetase: PSTEL_09210, PSTEL_15705.
2. L-Glutamine => Carbamoyl phosphate. 2 ATP + L-Glutamine + HCO3- + H2O <=> 2 ADP + Orthophosphate + L-Glutamate + Carbamoyl phosphate (R00575, EC 6.3.5.5). Catalysed by carbamoyl-phosphate synthase large subunit: PSTEL_19325.
3. Carbamoyl phosphate => L-Citrulline. Reaction R01398 (PSTEL_24885), as in step 1 of module M00844.
4. L-Citrulline => N-(L-Arginino)succinate. Reaction R01954 (PSTEL_24880), as in step 2 of module M00844.
5. N-(L-Arginino)succinate => L-Arginine. Reaction R01086 (PSTEL_24875), as in step 3 of module M00844.
6. L-Arginine => CO2 + Ammonia. Reaction R13308.

## Further reactions
  N-Acetyl-L-citrulline => L-Citrulline. N-Acetyl-L-citrulline + H2O <=> Acetate + L-Citrulline (R09107, EC 3.5.1.16). Catalysed by acetylornithine deacetylase: PSTEL_19090.
  L-Glutamine => Ammonia. L-Glutamine + H2O <=> L-Glutamate + Ammonia (R00256, EC 3.5.1.2, 6.3.5.5). Catalysed by carbamoyl-phosphate synthase large subunit: PSTEL_19325; phosphoribosylformylglycinamidine synthase subunit PurQ / glutaminase: PSTEL_03945.
  Urea <=> Urea-1-carboxylate. ATP + Urea + HCO3- <=> ADP + Orthophosphate + Urea-1-carboxylate (R00774, EC 6.3.4.6). Catalysed by urea/guanidine carboxylase: PSTEL_01495.
  Urea-1-carboxylate => CO2. Urea-1-carboxylate + H2O <=> 2 CO2 + 2 Ammonia (R00005, EC 3.5.1.54). Catalysed by allophanate hydrolase: PSTEL_01500.

## Modules complete in this genome
  Ornithine biosynthesis, glutamate => ornithine (M00028)
  Arginine biosynthesis, ornithine => arginine (M00844)
